GMP biosynthesis in Novosphingobium mathurense

Class: Purine metabolism. Proteins placed by automatic annotation (unreviewed entries).

Sub-pathway: GMP from XMP (L-Gln route)
Step 1 of 1: GMP synthase (glutamine-hydrolyzing) (EC 6.3.5.2). Genes: guaA (SAMN06295987_102354, A0A1U6HGQ4)
  XMP + L-glutamine + ATP + H2O = GMP + L-glutamate + AMP + diphosphate + 2 H(+) [RHEA:11680]
